Chlorella Ohadii GEM (fayazsoleymani/c_ohadii_GEM): Entner-Doudoroff pathway I
Organism: Chlorella ohadii
4 reactions and 8 genes.

1. glyceraldehyde-3-phosphate dehydrogenase;NAD-dependent glyceraldehyde-3-phosphate dehydrogenase;glyceraldehyde 3-phosphate dehydrogenase;NAD+-dependent glyceraldehyde-3-phosphate dehydrogenase, EC 1.2.1.12
   NAD+ + phosphate + D-glyceraldehyde 3-phosphate -> 3-phospho-D-glyceroyl phosphate + NADH + H+  (cytoplasm)
   Genes: KAI7835402.1 or KAI7839438.1 or KAI7837751.1 or KAI7835403.1

2. phosphoglycerate kinase;3-phosphoglycerate kinase, EC 2.7.2.3
   ATP + 3-phospho-D-glycerate -> 3-phospho-D-glyceroyl phosphate + ADP  (chloroplast)
   Genes: KAI7844575.1 or KAI7841103.1

3. 6-phosphogluconolactonase, EC 3.1.1.31
   H2O + 6-phospho D-glucono-1,5-lactone -> H+ + D-gluconate 6-phosphate  (chloroplast)
   Genes: KAI7837306.1

4. phosphoglycerate enolase;phosphopyruvate hydratase, EC 4.2.1.11
   phosphoenolpyruvate + H2O -> 2-phospho-D-glycerate  (cytoplasm)
   Genes: KAI7836164.1

Genes: KAI7835402.1, KAI7839438.1, KAI7837751.1, KAI7835403.1, KAI7844575.1, KAI7841103.1, KAI7837306.1, KAI7836164.1